Carotenoid biosynthesis

Organism: Selaginella moellendorffii
Source: Plant Reactome R-SMO-1119449; GO: carotenoid biosynthetic process (GO:0016117)

Inferred computationally, by protein orthology, from the curated rice pathway; names of forms and residue numbers follow that pathway's proteins.

Parent pathway: Secondary metabolism

Steps, following the curated links (steps without a link are placed after those that make their inputs):

Reaction 1: Carotene 7,8-desaturase
Equation: O2 + hydrogen donor + neurosporene → hydrogen acceptor + trans-lycopene + H2O
Takes place in: plastid stroma
Enzyme or catalyst: Homologues of zeta-carotene desaturase (LOC_OS07G10490.1), 9,9'-di-cis-zeta-carotene desaturase activity (EC 1.3.5.6)
Where:
  trans-lycopene = lycopene
  Homologues of zeta-carotene desaturase (LOC_OS07G10490.1) = any of LOC9646441, LOC9653447
Next: step 2

Reaction 2: trans-lycopene->gamma-carotene
Equation: trans-lycopene → gamma-carotene
Takes place in: plastid stroma
Enzyme or catalyst: Homologues of lycopene beta cyclase (LOC_OS02G09750.1)
Where:
  Homologues of lycopene beta cyclase (LOC_OS02G09750.1) = any of LOC9630135, LOC9642531
Next: step 3

Reaction 3: gamma-carotene->beta-carotene
Equation: gamma-carotene → beta-carotene
Takes place in: plastid stroma
Enzyme or catalyst: Homologues of lycopene beta cyclase (LOC_OS02G09750.1)

Reaction 4: zeaxanthin+NAD(P)H+H++O2->antheraxanthin+NAD(P)++H2O
Equation: zeaxanthin + NAD(P)H + O2 + H+ → antheraxanthin + NAD(P)+ + H2O
Takes place in: plastid stroma
Where:
  NAD(P)H = any of NADH, NADPH
  NAD(P)+ = any of NAD+, NADP+
Next: step 5

Reaction 5: antheraxanthin+NAD(P)H+H++O2->violaxanthin+NAD(P)++H2O
Equation: antheraxanthin + NAD(P)H + O2 + H+ → violaxanthin + NAD(P)+ + H2O
Takes place in: plastid stroma
Enzyme or catalyst: Homologues of zeaxanthin epoxidase (LOC_OS04G37619.1), zeaxanthin epoxidase activity (EC 1.14.15.21)
Where:
  violaxanthin = all-trans-violaxanthin
  Homologues of zeaxanthin epoxidase (LOC_OS04G37619.1) = any of LOC9650574, Zep1-2
Next: step 6

Reaction 6: violaxanthin+L-ascorbate->antheraxanthin+L-dehydro-ascorbate+H2O
Equation: violaxanthin + L-ascorbate → antheraxanthin + L-dehydro-ascorbate + H2O
Takes place in: plastid stroma
Enzyme or catalyst: Homologues of violaxanthin de-epoxidase (LOC_OS01G51860.1) [cytosol], violaxanthin de-epoxidase activity (EC 1.23.5.1)
Where:
  Homologues of violaxanthin de-epoxidase (LOC_OS01G51860.1) = any of LOC9631672, LOC9632513
Next: step 5

Reaction 7: Geranylgeranyl-diphosphate geranylgeranyltransferase
Equation: 2 geranylgeranyl diphosphate → prephytoene diphosphate + PPi
Takes place in: plastid stroma
Enzyme or catalyst: Homologues of phytoene synthase (LOC_OS06G51290.1), 15-cis-phytoene synthase activity
Where:
  geranylgeranyl diphosphate = 2-trans,6-trans,10-trans-geranylgeranyl diphosphate
  prephytoene diphosphate = (1R,2R,3R)-prephytoene diphosphate
  Homologues of phytoene synthase (LOC_OS06G51290.1) = any of LOC9657966, LOC9661276
Next: step 8

Reaction 8: prephytoene diphosphate->phytoene+diphosphate
Equation: prephytoene diphosphate → phytoene + PPi
Takes place in: plastid stroma
Enzyme or catalyst: Homologues of phytoene synthase (LOC_OS06G51290.1), 15-cis-phytoene synthase activity
Where:
  phytoene = all-trans-phytoene

Reaction 9: delta-carotene->alpha-carotene
Equation: delta-carotene → alpha-carotene
Takes place in: plastid stroma
Enzyme or catalyst: Homologues of lycopene beta cyclase (LOC_OS02G09750.1)

Reaction 10: zeinoxanthin+NADPH+O2->lutein+NADP++H2O
Equation: zeinoxanthin + O2 + NADPH → lutein + H2O + NADP+
Takes place in: plastid stroma
Enzyme or catalyst: Homologues of epsilon hydroxylase (LOC_OS10G39930.1)
Where:
  Homologues of epsilon hydroxylase (LOC_OS10G39930.1) = any of CYP97C15, LOC9652118

Members (12): CYP97C15, LOC9630135, LOC9631672, LOC9632513, LOC9642531, LOC9646441, LOC9650574, LOC9652118, LOC9653447, LOC9657966, LOC9661276, Zep1-2